Purine nucleoside salvage in Motilibacter peucedani

Class: Purine metabolism. Proteins placed by automatic annotation (unreviewed entries).

Member: purine-nucleoside phosphorylase (EC 2.4.2.1). Genes: CLV35_3319 (A0A420XM87)
  a purine 2'-deoxy-D-ribonucleoside + phosphate = a purine nucleobase + 2-deoxy-alpha-D-ribose 1-phosphate [RHEA:36431]
